A KEGG organism pathway
Organism: Paenibacillus yonginensis (Prokaryotes > Bacteria > Bacilli > Paenibacillus)
Derived from the reference map by orthology, which does not show that the pathway is active here.

## Reactions
  Daidzin => Daidzein. Daidzin + H2O <=> Daidzein + beta-D-Glucose (R13051, EC 3.2.1.21). Catalysed by beta-glucosidase: AWM70_08085, AWM70_09110, AWM70_12850, AWM70_13245, AWM70_17950, AWM70_19770, AWM70_20810; beta-glucosidase: AWM70_01175.
  Genistin => Genistein. Genistin + H2O <=> Genistein + beta-D-Glucose (R13052, EC 3.2.1.21). Catalysed by beta-glucosidase: AWM70_08085, AWM70_09110, AWM70_12850, AWM70_13245, AWM70_17950, AWM70_19770, AWM70_20810; beta-glucosidase: AWM70_01175.
  Isoquercitrin => Quercetin. Isoquercitrin + H2O <=> Quercetin + beta-D-Glucose (R13065, EC 3.2.1.21). Catalysed by beta-glucosidase: AWM70_08085, AWM70_09110, AWM70_12850, AWM70_13245, AWM70_17950, AWM70_19770, AWM70_20810; beta-glucosidase: AWM70_01175.
  Naringenin 7-O-beta-D-glucoside => Naringenin. Naringenin 7-O-beta-D-glucoside + H2O <=> Naringenin + beta-D-Glucose (R13081, EC 3.2.1.21). Catalysed by beta-glucosidase: AWM70_08085, AWM70_09110, AWM70_12850, AWM70_13245, AWM70_17950, AWM70_19770, AWM70_20810; beta-glucosidase: AWM70_01175.

This pathway is Degradation of flavonoids - Paenibacillus yonginensis.
KEGG pathway pyg00946
Class: Metabolism > Biosynthesis of other secondary metabolites

Flavonoids are polyphenolic compounds with the C6-C3-C6 skeleton structure. Natural flavonoids, including their O-glycoside and C-glycoside forms, are synthesized as plant secondary metabolites and thus ubiquitously found in foods of plant origin. Because of the potential health benefits of dietary flavonoids, there has been much interest in characterizing the involvement of gut microbiome and identifying key metabolites and their interactions. For example, equol metabolized from soy products is known to have estrogenic activity.
